Protoheme biosynthesis in Desulfobotulus alkaliphilus

Class: Porphyrin-containing compound metabolism. Proteins placed by automatic annotation (unreviewed entries).

Member: siroheme decarboxylase (EC 4.1.1.111). Genes: LZ24_03325 (A0A562R1A3)
  siroheme + 2 H(+) = 12,18-didecarboxysiroheme + 2 CO2 [RHEA:19093]
